Pathway: Nicotinate and nicotinamide metabolism - Saprolegnia parasitica
KEGG pathway spar00760
Organism: Saprolegnia parasitica (Eukaryotes > Protists > Stramenopiles > Oomycetes)
Derived from the reference map by orthology, which does not show that the pathway is active here.
Class: Metabolism > Metabolism of cofactors and vitamins

[NAD biosynthesis, aspartate => quinolinate => NAD (module M00115, partly present)]
Step 1: L-Aspartate => Iminoaspartate. Reaction R00481 or R07410 or R07407. No gene is listed for this step.
Step 2: Iminoaspartate => Quinolinate. Quinolinate + 2 H2O + Orthophosphate <=> Iminoaspartate + Glycerone phosphate (R04292, EC 2.5.1.72). Catalysed by quinolinate synthase: SPRG_08405.
Step 3: Quinolinate => Nicotinate D-ribonucleotide. Nicotinate D-ribonucleotide + Diphosphate + CO2 <=> Quinolinate + 5-Phospho-alpha-D-ribose 1-diphosphate (R03348, EC 2.4.2.19). Catalysed by nicotinate-nucleotide pyrophosphorylase (carboxylating): SPRG_03470.
Step 4: Nicotinate D-ribonucleotide <=> Deamino-NAD+. ATP + Nicotinate D-ribonucleotide <=> Diphosphate + Deamino-NAD+ (R03005, EC 2.7.7.1, 2.7.7.18). Catalysed by nicotinamide mononucleotide adenylyltransferase: SPRG_04166.
Step 5: Deamino-NAD+ => NAD+. ATP + Deamino-NAD+ + L-Glutamine + H2O <=> AMP + Diphosphate + NAD+ + L-Glutamate (R00257, EC 6.3.5.1). Catalysed by NAD+ synthase (glutamine-hydrolysing): SPRG_10401.

[Further reactions]
  Nicotinate D-ribonucleotide <=> Nicotinate. Nicotinate D-ribonucleotide + Diphosphate + ADP + Orthophosphate <=> Nicotinate + 5-Phospho-alpha-D-ribose 1-diphosphate + ATP + H2O + H+ (R01724, EC 6.3.4.21). Catalysed by nicotinate phosphoribosyltransferase: SPRG_03014.
  Nicotinate D-ribonucleotide => Nicotinate D-ribonucleoside. Nicotinate D-ribonucleotide + H2O <=> Nicotinate D-ribonucleoside + Orthophosphate (R03346, EC 3.1.3.5, 3.1.3.-). Catalysed by 5'-nucleotidase: SPRG_10539, SPRG_19993; IMP and pyridine-specific 5'-nucleotidase: SPRG_11168, SPRG_14401.
  Nicotinate D-ribonucleoside <=> Nicotinate. Nicotinate D-ribonucleoside + Orthophosphate <=> Nicotinate + alpha-D-Ribose 1-phosphate + H+ (R02295, EC 2.4.2.1). Catalysed by purine-nucleoside phosphorylase: SPRG_05714.
  Nicotinamide D-ribonucleotide <=> NAD+. ATP + Nicotinamide D-ribonucleotide <=> Diphosphate + NAD+ (R00137, EC 2.7.7.1, 2.7.7.18). Catalysed by nicotinamide mononucleotide adenylyltransferase: SPRG_04166.
  NAD+ => NADP+. ATP + NAD+ <=> ADP + NADP+ (R00104, EC 2.7.1.23). Catalysed by NAD+ kinase: SPRG_00601.
  NAD+ => Nicotinamide. NAD+ + Histone N6-acetyl-L-lysine + H2O <=> Nicotinamide + Histone-L-lysine + O-Acetyl-ADP-ribose + H+ (R10633, EC 2.3.1.286). Catalysed by NAD-dependent protein deacetylase sirtuin 1: SPRG_10369; NAD-dependent protein deacetylase/lipoamidase sirtuin 4: SPRG_11890, SPRG_13318; NAD-dependent protein deacetylase sirtuin 6: SPRG_18837.
  NAD+ => Nicotinamide. NAD+ + Protein N6-acetyl-L-lysine + H2O <=> Nicotinamide + Protein lysine + O-Acetyl-ADP-ribose + H+ (R10634, EC 2.3.1.286). Catalysed by NAD-dependent protein deacetylase sirtuin 1: SPRG_10369; NAD-dependent protein deacetylase/lipoamidase sirtuin 4: SPRG_11890, SPRG_13318; NAD-dependent protein deacetylase sirtuin 6: SPRG_18837.
  Nicotinamide D-ribonucleotide => Nicotinamide-beta-riboside. Nicotinamide D-ribonucleotide + H2O <=> Nicotinamide-beta-riboside + Orthophosphate (R02323, EC 3.1.3.5, 3.1.3.-). Catalysed by 5'-nucleotidase: SPRG_10539, SPRG_19993; IMP and pyridine-specific 5'-nucleotidase: SPRG_11168, SPRG_14401.
  Nicotinamide-beta-riboside <=> Nicotinamide. Nicotinamide-beta-riboside + Orthophosphate <=> Nicotinamide + alpha-D-Ribose 1-phosphate (R02294, EC 2.4.2.1). Catalysed by purine-nucleoside phosphorylase: SPRG_05714.

[Other genes on the map]
  SPRG_09414: hypothetical protein
